Malonyl-CoA biosynthesis in Neophocaena asiaeorientalis asiaeorientalis

Class: Lipid metabolism. Proteins placed by automatic annotation (unreviewed entries).

Sub-pathway: malonyl-CoA from acetyl-CoA
Step 1 of 1: acetyl-CoA carboxylase (EC 6.4.1.2). Genes: ACACB (A0A341B2Z4), ACACA (A0A341CFJ2)
  hydrogencarbonate + acetyl-CoA + ATP = malonyl-CoA + ADP + phosphate + H(+) [RHEA:11308]
